Organism: Cetobacterium ceti. Proteins placed by automatic annotation (unreviewed entries).

Sub-pathway: CDP-diacylglycerol from sn-glycerol 3-phosphate
Step 3 of 3: phosphatidate cytidylyltransferase (EC 2.7.7.41). Genes: SAMN02745174_02181 (A0A1T4Q568)
  a 1,2-diacyl-sn-glycero-3-phosphate + CTP + H(+) = a CDP-1,2-diacyl-sn-glycerol + diphosphate [RHEA:16229]

Pathway: CDP-diacylglycerol biosynthesis (phospholipid metabolism) in Cetobacterium ceti.
